Organism: Spirodela polyrhiza
Source: MapMan bin assignment (MapMan store resource 545)

Genes assigned to this bin (1):
- spipo6g0023600

MapMan bin: Protein biosynthesis > organelle machinery > plastidial ribosome biogenesis > large ribosomal subunit proteome > component uL3c
Identifier: 17.6.2.2.3
Parent bin: Protein biosynthesis > organelle machinery > plastidial ribosome biogenesis > large ribosomal subunit proteome
